Cell cycle - Ficedula albicollis (collared flycatcher)
KEGG pathway fab04110
Organism: Ficedula albicollis (collared flycatcher) (Eukaryotes > Animals > Birds > Passeriformes)
The steps and any description are KEGG's general ones. This genome's genes are matched to them by orthology.
Class: Cellular Processes > Cell growth and death

Interactions and regulation (reference wiring, genes placed by orthology):
  GSK3B inhibits CCND1/CCND2/CCND3 by phosphorylation.
  The complex of RBL1 + E2F4/E2F5 + TFDP1/TFDP2 represses expression of MYC.
  MYC inhibits ZBTB17.
  ZBTB17 induces expression of 101815251 [CDKN2B]/101815443 [CDKN2B].
  101815251 [CDKN2B]/101815443 [CDKN2B] inhibits the complex of CDK6 + CCND1/CCND2/CCND3.
  The complex of CDK6 + CCND1/CCND2/CCND3 inhibits RBL1/RBL2 and RB1 by phosphorylation.
  RBL1/RBL2 dissociates from the complex of TFDP1/TFDP2 + E2F4/E2F5.
  RB1 dissociates from the complex of TFDP1/TFDP2 + E2F1/E2F2/E2F3.
  The complex of TFDP1/TFDP2 + E2F1/E2F2/E2F3 induces expression of CCNE2/CCNE1.
  SMAD2/SMAD3 induces expression of 101815251 [CDKN2B]/101815443 [CDKN2B] and CDKN1A.
  SMAD2/SMAD3 represses expression of MYC.
  CDKN1A inhibits the complex of CDK6 + CCND1/CCND2/CCND3, CCNE2/CCNE1 and CCNA1/CCNA2.
  CCNE2/CCNE1 inhibits CDKN1B and RB1 by phosphorylation.
  CDKN1B binds the complex of CDK6 + CCND1/CCND2/CCND3.
  CDKN1B inhibits CCNA1/CCNA2.
  CCNA1/CCNA2 inhibits CDC6, RB1, E2F1/E2F2/E2F3 and FZR1 by phosphorylation.
  TGFB1/TGFB2/TGFB3 indirectly activates SMAD2/SMAD3.
  The complex of SKP1/CUL1/RBX1 + SKP2 inhibits CDKN1B and CDKN1A by ubiquitination.
  MDM2 inhibits RB1.
  ATM/ATR activates CHEK1/CHEK2 by phosphorylation.
  CHEK1/CHEK2 inhibits CDC25A and 101817573 [CDC25B] by phosphorylation.
  CDC25A activates CDK6 and CDK1 by dephosphorylation.
  101817573 [CDC25B] activates CDK1 by dephosphorylation.
  TTK activates MAD1L1 by phosphorylation.
  MAD1L1 activates MAD2L1/MAD2L2.
  CDKN2C inhibits the complex of CDK6 + CCND1/CCND2/CCND3.
  GADD45G activates PCNA.
  GADD45G inhibits CCNB2/CCNB3/101806043 [CCNB3].
  PCNA inhibits the complex of CDK6 + CCND1/CCND2/CCND3.
  SFN inhibits CCNB2/CCNB3/101806043 [CCNB3].
  BUB1 binds BUB3.
  YWHAQ group (YWHAQ, YWHAZ, YWHAB, YWHAE, YWHAG, YWHAH) binds 101817573 [CDC25B].
  The complex of BUB1B + MAD2L1/MAD2L2 + BUB3 inhibits ANAPC1 group (ANAPC1, ANAPC2, CDC27, ANAPC4, ANAPC5, CDC16, ANAPC7, CDC23, ANAPC10, ANAPC11, CDC26, ANAPC13, ANAPC15, ANAPC16).
  The complex of CDC20 + ANAPC1 group inhibits PTTG1 by ubiquitination.
  The complex of CDC20 + ANAPC1 group indirectly activates the complex of FZR1 + ANAPC1 group.
  The complex of FZR1 + ANAPC1 group inhibits PLK1 by ubiquitination.
  PLK1 activates 101817573 [CDC25B] by phosphorylation.
  The complex of CDK7 + CCNH activates CDK1 by phosphorylation.
  The complex of CDK1 + CCNA1/CCNA2 phosphorylates RB1.
  The complex of CDK1 + CCNB2/CCNB3/101806043 [CCNB3] activates PLK1 by phosphorylation.
  The complex of SKP1/CUL1/RBX1 + SKP2 inhibits CCNE2/CCNE1 by ubiquitination.
  ABL1 binds RB1.
  HDAC2/HDAC1 binds RB1.
  WEE2/WEE1 inhibits CDK1 by phosphorylation.
  CDKN1A indirectly inhibits FBXO5.
  The complex of FBXO5 + ANAPC1 group inhibits FZR1.
  CDC14B/EXTL2 activates the complex of FZR1 + ANAPC1 group by dephosphorylation.

Genes:
  CCND1 (101807319): cyclin D1 [K04503]
  CCND2 (101818224): cyclin D2 [K10151]
  CCND3 (101819978): cyclin D3 [K10152]
  CDK6 (101815768): cyclin dependent kinase 6 [K02091; EC 2.7.11.22]
  RB1 (101806985): RB transcriptional corepressor 1 [K06618]
  RBL1 (101816601): RB transcriptional corepressor like 1 [K04681]
  RBL2 (101806783): RB transcriptional corepressor like 2 [K16332]
  ABL1 (101817037): ABL proto-oncogene 1, non-receptor tyrosine kinase [K06619; EC 2.7.10.2]
  HDAC2 (101809249): histone deacetylase 2 [K06067; EC 3.5.1.98]
  HDAC1 (101819193): histone deacetylase 1 [K06067; EC 3.5.1.98]
  E2F1 (101808436): E2F transcription factor 1 [K17454]
  E2F2 (101805813): E2F transcription factor 2 [K09389]
  E2F3 (101815458): E2F transcription factor 3 [K06620]
  E2F4 (101806563): E2F transcription factor 4 [K04682]
  E2F5 (101817008): E2F transcription factor 5 [K04682]
  TFDP1 (101822021): transcription factor Dp-1 [K04683]
  TFDP2 (101808031): transcription factor Dp-2 [K09392]
  GSK3B (101807423): glycogen synthase kinase 3 beta [K03083; EC 2.7.11.26]
  TGFB1 (101818496): transforming growth factor beta-1 [K13375]
  TGFB2 (101814341): transforming growth factor beta 2 [K13376]
  TGFB3 (101809258): transforming growth factor beta 3 [K13377]
  SMAD2 (101818681): SMAD family member 2 [K04500]
  SMAD3 (101806307): SMAD family member 3 [K23605]
  MYC (101819732): v-myc avian myelocytomatosis viral oncogene homolog [K04377]
  ZBTB17 (101816016): zinc finger and BTB domain containing 17 [K10500]
  101815251: cyclin-dependent kinase inhibitor 2A-like [K04685]
  101815443: cyclin-dependent kinase 4 inhibitor B-like [K04685]
  CDKN2C (101815473): cyclin dependent kinase inhibitor 2C [K06622]
  CDKN1B (101811953): cyclin dependent kinase inhibitor 1B [K06624]
  CDKN1A (101811025): cyclin dependent kinase inhibitor 1A [K06625]
  CCNE2 (101809310): cyclin E2 [K06626]
  CCNE1 (101821269): cyclin E1 [K06626]
  SKP1 (101813841): S-phase kinase associated protein 1 [K03094]
  CUL1 (101810352): cullin 1 [K03347]
  RBX1 (101806409): ring-box 1 [K03868; EC 2.3.2.32]
  SKP2 (101810388): S-phase kinase associated protein 2 [K03875]
  CCNA1 (101806462): cyclin A1 [K06627]
  CCNA2 (101807947): cyclin A2 [K06627]
  CDC6 (101815034): cell division cycle 6 [K02213]
  CDT1 (101818127): chromatin licensing and DNA replication factor 1 [K10727]
  ORC1 (101818989): origin recognition complex subunit 1 [K02603]
  ORC2 (101807028): origin recognition complex subunit 2 [K02604]
  ORC3 (101810289): origin recognition complex subunit 3 [K02605]
  ORC4 (101820417): origin recognition complex subunit 4 [K02606]
  ORC5 (101813528): origin recognition complex subunit 5 [K02607]
  ORC6 (101809746): origin recognition complex subunit 6 [K02608]
  MCM2 (101817290): minichromosome maintenance complex component 2 [K02540; EC 5.6.2.3]
  MCM3 (101812295): minichromosome maintenance complex component 3 [K02541; EC 5.6.2.3]
  MCM4 (101807243): minichromosome maintenance complex component 4 [K02212; EC 5.6.2.3]
  MCM5 (101816882): minichromosome maintenance complex component 5 [K02209; EC 5.6.2.3]
  MCM6 (101816837): minichromosome maintenance complex component 6 [K02542; EC 5.6.2.3]
  CDC45 (101808430): cell division cycle 45 [K06628]
  TICRR (101820623): TOPBP1 interacting checkpoint and replication regulator [K26117]
  MTBP (101817791): MDM2 binding protein [K26116]
  CDC7 (101807032): cell division cycle 7 [K02214; EC 2.7.11.1]
  DBF4B (101818744): DBF4 zinc finger B [K06629]
  DBF4 (101820856): DBF4 zinc finger [K06629]
  CDK1 (101821925): cyclin dependent kinase 1 [K02087; EC 2.7.11.22, 2.7.11.23]
  CCNB2 (101815219): cyclin B2 [K21770]
  101806043: G2/mitotic-specific cyclin-B3-like [K21771]
  CCNB3 (101815007): cyclin B3 [K21771]
  101817573: M-phase inducer phosphatase 2-like [K05866; EC 3.1.3.48]
  YWHAQ (101814533): tyrosine 3-monooxygenase/tryptophan 5-monooxygenase activation protein theta [K16197]
  YWHAZ (101818104): tyrosine 3-monooxygenase/tryptophan 5-monooxygenase activation protein zeta [K16197]
  YWHAB (101822146): tyrosine 3-monooxygenase/tryptophan 5-monooxygenase activation protein beta [K16197]
  YWHAE (101807403): tyrosine 3-monooxygenase/tryptophan 5-monooxygenase activation protein epsilon [K06630]
  YWHAG (101805807): tyrosine 3-monooxygenase/tryptophan 5-monooxygenase activation protein gamma [K16198]
  YWHAH (101814483): tyrosine 3-monooxygenase/tryptophan 5-monooxygenase activation protein eta [K16198]
  PLK1 (101821878): polo like kinase 1 [K06631; EC 2.7.11.21]
  WEE2 (101806666): WEE1 homolog 2 [K06632; EC 2.7.11.1]
  WEE1 (101819816): WEE1 G2 checkpoint kinase [K06632; EC 2.7.11.1]
  CCNH (101808888): cyclin H [K06634]
  CDK7 (101821891): cyclin dependent kinase 7 [K02202; EC 2.7.11.22, 2.7.11.23]
  ANAPC1 (101819470): anaphase promoting complex subunit 1 [K03348]
  ANAPC2 (101821144): anaphase promoting complex subunit 2 [K03349]
  CDC27 (101817437): cell division cycle 27 [K03350]
  ANAPC4 (101807496): anaphase promoting complex subunit 4 [K03351]
  ANAPC5 (101815156): anaphase promoting complex subunit 5 [K03352]
  CDC16 (101806086): cell division cycle 16 [K03353]
  ANAPC7 (101816780): anaphase promoting complex subunit 7 [K03354]
  CDC23 (101812010): cell division cycle 23 [K03355]
  ANAPC10 (101807314): anaphase promoting complex subunit 10 [K03357]
  ANAPC11 (101807401): anaphase promoting complex subunit 11 [K03358]
  CDC26 (101820166): cell division cycle 26 [K03359]
  ANAPC13 (101818060): anaphase promoting complex subunit 13 [K12456]
  ANAPC15 (101814781): anaphase promoting complex subunit 15 [K25228]
  ANAPC16 (101806113): anaphase promoting complex subunit 16 [K25229]
  CDC20 (101811655): cell division cycle 20 [K03363]
  PTTG1 (101819185): pituitary tumor-transforming 1 [K06635]
  SMC1B (101815518): structural maintenance of chromosomes 1B [K06636]
  SMC3 (101811259): structural maintenance of chromosomes 3 [K06669]
  RAD21 (101815459): RAD21 cohesin complex component [K06670]
  101813928: cohesin subunit SA-2-like [K06671]
  STAG2 (101819042): stromal antigen 2 [K06671]
  STAG1 (101821072): stromal antigen 1 [K06671]
  ATRX (101811379): ATRX, chromatin remodeler [K10779]
  DDX11 (101809512): DEAD/H-box helicase 11 [K11273; EC 5.6.2.7]
  NIPBL (101815038): NIPBL, cohesin loading factor [K06672]
  MAU2 (101815116): MAU2 sister chromatid cohesion factor [K11266]
  HDAC8 (101807442): histone deacetylase 8 [K11405; EC 3.5.1.98]
  ESCO1 (101818438): establishment of sister chromatid cohesion N-acetyltransferase 1 [K11268; EC 2.3.1.-]
  ESCO2 (101821701): establishment of sister chromatid cohesion N-acetyltransferase 2 [K11268; EC 2.3.1.-]
  PDS5A (101807571): PDS5 cohesin associated factor A [K11267]
  PDS5B (101819021): PDS5 cohesin associated factor B [K11267]
  WAPL (101812906): WAPL cohesin release factor [K25163]
  101811364: aurora kinase B-like [K11479; EC 2.7.11.1]
  SGO1 (101818891): shugoshin 1 [K11580]
  PPP2CA (101814178): protein phosphatase 2 catalytic subunit alpha [K04382; EC 3.1.3.16]
  101819607: serine/threonine-protein phosphatase 2A 65 kDa regulatory subunit A alpha isoform-like [K03456]
  PPP2R5D (101814596): protein phosphatase 2 regulatory subunit B'delta [K11584]
  PPP2R5A (101819622): protein phosphatase 2 regulatory subunit B'alpha [K11584]
  PPP2R5C (101819817): protein phosphatase 2 regulatory subunit B'gamma [K11584]
  PPP2R5E (101822058): protein phosphatase 2 regulatory subunit B'epsilon [K11584]
  101816865: kinetochore protein NDC80 homolog [K11547]
  NDC80 (101820985): NDC80, kinetochore complex component [K11547]
  KNL1 (101808023): kinetochore scaffold 1 [K11542]
  TTK (101819351): TTK protein kinase [K08866; EC 2.7.12.1]
  MAD1L1 (101818325): MAD1 mitotic arrest deficient like 1 [K06679]
  MAD2L1 (101815586): MAD2 mitotic arrest deficient-like 1 (yeast) [K02537]
  MAD2L2 (101818807): MAD2 mitotic arrest deficient-like 2 (yeast) [K13728]
  BUB1B (101822055): BUB1 mitotic checkpoint serine/threonine kinase B [K06637; EC 2.7.11.1]
  BUB3 (101819485): BUB3, mitotic checkpoint protein [K02180]
  BUB1 (101819085): BUB1 mitotic checkpoint serine/threonine kinase [K02178; EC 2.7.11.1]
  TRIP13 (101809044): thyroid hormone receptor interactor 13 [K22399]
  MAD2L1BP (101814342): MAD2L1 binding protein [K26093]
  FZR1 (101807726): fizzy/cell division cycle 20 related 1 [K03364]
  FBXO5 (101819812): F-box protein 5 [K10292]
  CDC14B (101817690): cell division cycle 14B [K06639; EC 3.1.3.16, 3.1.3.48]
  EXTL2 (101820750): exostosin like glycosyltransferase 2 [K06639; EC 3.1.3.16, 3.1.3.48]
  CREBBP (101809867): CREB binding protein [K04498; EC 2.3.1.48]
  EP300 (101810784): E1A binding protein p300 [K04498; EC 2.3.1.48]
  PRKDC (101819416): protein kinase, DNA-activated, catalytic polypeptide [K06642; EC 2.7.11.1]
  ATR (101809341): ATR serine/threonine kinase [K06640; EC 2.7.11.1]
  ATM (101810210): ATM serine/threonine kinase [K04728; EC 2.7.11.1]
  MDM2 (101813089): MDM2 proto-oncogene [K06643; EC 2.3.2.27]
  GADD45G (101821221): growth arrest and DNA damage inducible gamma [K04402]
  PCNA (101812857): proliferating cell nuclear antigen [K04802]
  SFN (101815491): stratifin [K06644]
  CHEK1 (101815748): checkpoint kinase 1 [K02216; EC 2.7.11.1]
  CHEK2 (101811158): checkpoint kinase 2 [K06641; EC 2.7.11.1]
  CDC25A (101816817): cell division cycle 25A [K06645; EC 3.1.3.48]
